Nucleotide salvage pathway in Cellulosimicrobium cellulans J36
Subsystem of AGORA2 Cellulosimicrobium cellulans J36, a genome-scale metabolic model of Cellulosimicrobium cellulans J36, version 2.01. It holds 3 reactions and 4 genes.

1. Adenine Phosphoribosyltransferase, EC 2.4.2.7, 2.4.2.8
   Adenine + 5-Phospho-alpha-D-ribose 1-diphosphate => AMP + Diphosphate  (cytosol)
   Genes: g.216424.CDS.886

2. Guanine Phosphoribosyltransferase, EC 2.4.2.22, 2.4.2.7, 2.4.2.8
   Guanine + 5-Phospho-alpha-D-ribose 1-diphosphate => GMP + Diphosphate  (cytosol)
   Genes: g.216424.CDS.543

3. uracil phosphoribosyltransferase, EC 2.4.2.9
   5-Phospho-alpha-D-ribose 1-diphosphate + uracil => Diphosphate + UMP  (cytosol)
   Genes: g.216424.CDS.119 and (g.216424.CDS.119 or g.216424.CDS.2483)

Genes: g.216424.CDS.886, g.216424.CDS.543, g.216424.CDS.119, g.216424.CDS.2483